ecModel_batch (Yeast-Species-GEMs, ec_Kluyveromyces_lactis_GEM): Glyoxylate and dicarboxylate metabolism
Organism: Kluyveromyces lactis
46 reactions and 27 genes.

1. methylisocitrate lyase, EC 4.1.3.30
   (2S,3R)-3-hydroxybutane-1,2,3-tricarboxylic acid -> pyruvate + succinate  (mitochondrion)
   Genes: ICL2 [Q6CNB1_KLULA]

2. pyruvate dehydrogenase (No1)
   CoA [mitochondrion] + NAD [mitochondrion] + pyruvate [mitochondrion] + 3.9739e-06 prot_Q6CR80 [cytoplasm] + 3.9739e-06 prot_O13366 [cytoplasm] + 3.9739e-06 prot_Q6CKM3 [cytoplasm] + 3.9739e-06 prot_Q6CL95 [cytoplasm] + 3.9739e-06 prot_Q6CNU8 [cytoplasm] -> acetyl-CoA [mitochondrion] + CO2 [mitochondrion] + NADH [mitochondrion]
   Genes: PDB1 [Q6CKM3_KLULA] and PDA1 [ODPA_KLULA] and LPD1 [Q6CR80_KLULA] and PDX1 [Q6CNU8_KLULA] and LAT1 [Q6CL95_KLULA]

3. acetyl-CoA C-acetyltransferase, EC 2.3.1.9
   2 acetyl-CoA -> acetoacetyl-CoA + CoA  (mitochondrion)
   Genes: ERG10 [Q6CR40_KLULA]

4. acetyl-CoA C-acetyltransferase (reversible), EC 2.3.1.9
   acetoacetyl-CoA + CoA -> 2 acetyl-CoA  (mitochondrion)
   Genes: ERG10 [Q6CR40_KLULA]

5. citrate synthase, EC 2.3.3.1
   acetyl-CoA + H2O + oxaloacetate -> citrate + CoA + H+  (mitochondrion)
   Genes: CIT1 [F2Z606_KLULA] or CIT3 [Q6CN97_KLULA]

6. citrate to cis-aconitate(3-), EC 4.2.1.3
   citrate -> cis-aconitate + H2O  (mitochondrion)
   Genes: ACO1 [YLR304C]

7. cis-aconitate(3-) to isocitrate, EC 4.2.1.3
   cis-aconitate + H2O -> isocitrate  (mitochondrion)
   Genes: ACO1 [YLR304C]

8. cis-aconitate(3-) to isocitrate (reversible), EC 4.2.1.3
   isocitrate -> cis-aconitate + H2O  (mitochondrion)
   Genes: ACO1 [YLR304C]

9. citrate to cis-aconitate(3-) (reversible), EC 4.2.1.3
   cis-aconitate + H2O -> citrate  (mitochondrion)
   Genes: ACO1 [YLR304C]

10. catalase (No1)
   2 hydrogen peroxide + 3.268e-10 prot_Q6CQS8 -> 2 H2O + oxygen  (cytoplasm)
   Genes: CTT1 [Q6CQS8_KLULA]

11. catalase (No1)
   2 hydrogen peroxide [peroxisome] + 3.268e-10 prot_Q6CR58 [cytoplasm] -> 2 H2O [peroxisome] + oxygen [peroxisome]
   Genes: CTA1 [Q6CR58_KLULA]

12. glutamine synthetase (No1)
   ammonium + ATP + L-glutamate + 5.2709e-06 prot_Q874T6 -> ADP + H+ + L-glutamine + phosphate  (cytoplasm)
   Genes: GLN1 [GLNA_KLULA]

13. malate synthase (No1)
   acetyl-CoA [peroxisome] + glyoxylate [peroxisome] + H2O [peroxisome] + 1.7253e-06 prot_Q6CIU4 [cytoplasm] -> (S)-malate [peroxisome] + CoA [peroxisome] + H+ [peroxisome]
   Genes: MLS1 [Q6CIU4_KLULA]

14. malate dehydrogenase, peroxisomal (No1)
   (S)-malate [peroxisome] + NAD [peroxisome] + 1.5432e-05 prot_Q6CJP3 [cytoplasm] -> H+ [peroxisome] + NADH [peroxisome] + oxaloacetate [peroxisome]
   Genes: MDH3 [Q6CJP3_KLULA]

15. citrate synthase, peroxisomal, EC 2.3.3.16
   acetyl-CoA + H2O + oxaloacetate -> citrate + CoA + H+  (peroxisome)
   Genes: CIT2 [YCR005C]

16. malate dehydrogenase, peroxisomal (reversible) (No1)
   H+ [peroxisome] + NADH [peroxisome] + oxaloacetate [peroxisome] + 3.2413e-08 prot_Q6CJP3 [cytoplasm] -> (S)-malate [peroxisome] + NAD [peroxisome]
   Genes: MDH3 [Q6CJP3_KLULA]

17. tetrahydrofolate aminomethyltransferase (No1)
   5,10-methenyl-THF [mitochondrion] + H2O [mitochondrion] + 3.0899e-07 prot_Q6CR09 [cytoplasm] + 3.0899e-07 prot_Q6CR80 [cytoplasm] + 3.0899e-07 prot_Q6CW56 [cytoplasm] + 3.0899e-07 prot_Q6CY31 [cytoplasm] -> 5-formyltetrahydrofolic acid [mitochondrion] + H+ [mitochondrion]
   Genes: GCV3 [Q6CY31_KLULA] and GCV1 [Q6CW56_KLULA] and LPD1 [Q6CR80_KLULA] and GCV2 [Q6CR09_KLULA]

18. 2-methylcitrate synthase, EC 2.3.3.1
   H2O + oxaloacetate + propionyl-CoA -> 2-methylcitrate + CoA + H+  (mitochondrion)
   Genes: CIT3 [Q6CN97_KLULA]

19. acetyl-CoA C-acetyltransferase, EC 2.3.1.9
   2 acetyl-CoA -> acetoacetyl-CoA + CoA  (cytoplasm)
   Genes: ERG10 [Q6CR40_KLULA]

20. acetyl-CoA C-acetyltransferase (reversible), EC 2.3.1.9
   acetoacetyl-CoA + CoA -> 2 acetyl-CoA  (cytoplasm)
   Genes: ERG10 [Q6CR40_KLULA]

21. malate synthase (No1)
   acetyl-CoA + glyoxylate + H2O + 1.7253e-06 prot_Q6CIU4 -> (S)-malate + CoA + H+  (cytoplasm)
   Genes: MLS1 [Q6CIU4_KLULA]

22. malate dehydrogenase, cytoplasmic, EC 1.1.1.37
   (S)-malate + NAD -> H+ + NADH + oxaloacetate  (cytoplasm)
   Genes: MDH2 [Q6CP51_KLULA]

23. malate dehydrogenase, cytoplasmic (reversible), EC 1.1.1.37
   H+ + NADH + oxaloacetate -> (S)-malate + NAD  (cytoplasm)
   Genes: MDH2 [Q6CP51_KLULA]

24. alanine glyoxylate aminotransferase, EC 2.6.1.44
   glyoxylate + L-alanine -> L-glycine + pyruvate  (cytoplasm)
   Genes: AGX1 [Q6CKQ2_KLULA]

25. glycine hydroxymethyltransferase (reversible), EC 2.1.2.1
   5,10-methylenetetrahydrofolate + H2O + L-glycine -> L-serine + THF  (cytoplasm)
   Genes: SHM2 [YLR058C]

26. glycine hydroxymethyltransferase, EC 2.1.2.1
   L-serine + THF -> 5,10-methylenetetrahydrofolate + H2O + L-glycine  (cytoplasm)
   Genes: SHM2 [YLR058C]

27. citrate to cis-aconitate(3-), cytoplasmic, EC 4.2.1.3
   citrate -> cis-aconitate + H2O  (cytoplasm)
   Genes: ACO1 [YLR304C]

28. cis-aconitate(3-) to isocitrate, EC 4.2.1.3
   cis-aconitate + H2O -> isocitrate  (cytoplasm)
   Genes: ACO1 [YLR304C]

29. cis-aconitate(3-) to isocitrate (reversible), EC 4.2.1.3
   isocitrate -> cis-aconitate + H2O  (cytoplasm)
   Genes: ACO1 [YLR304C]

30. citrate to cis-aconitate(3-), cytoplasmic (reversible), EC 4.2.1.3
   cis-aconitate + H2O -> citrate  (cytoplasm)
   Genes: ACO1 [YLR304C]

31. isocitrate lyase (No1)
   isocitrate + 3.2951e-05 prot_Q8NJ72 -> glyoxylate + succinate  (cytoplasm)
   Genes: ICL1 [ACEA_KLULA]

32. glycine cleavage system (No1)
   L-glycine [mitochondrion] + NAD [mitochondrion] + THF [mitochondrion] + 3.0899e-07 prot_Q6CR09 [cytoplasm] + 3.0899e-07 prot_Q6CR80 [cytoplasm] + 3.0899e-07 prot_Q6CW56 [cytoplasm] + 3.0899e-07 prot_Q6CY31 [cytoplasm] -> 5,10-methylenetetrahydrofolate [mitochondrion] + ammonium [mitochondrion] + CO2 [mitochondrion] + NADH [mitochondrion]
   Genes: GCV3 [Q6CY31_KLULA] and GCV1 [Q6CW56_KLULA] and LPD1 [Q6CR80_KLULA] and GCV2 [Q6CR09_KLULA]

33. glycine hydroxymethyltransferase (reversible) (No1)
   5,10-methylenetetrahydrofolate [mitochondrion] + H2O [mitochondrion] + L-glycine [mitochondrion] + 1.7581e-05 prot_Q6CLQ5 [cytoplasm] -> L-serine [mitochondrion] + THF [mitochondrion]
   Genes: SHM1 [GLYM_KLULA]

34. glycine hydroxymethyltransferase (No1)
   L-serine [mitochondrion] + THF [mitochondrion] + 1.8519e-05 prot_Q6CLQ5 [cytoplasm] -> 5,10-methylenetetrahydrofolate [mitochondrion] + H2O [mitochondrion] + L-glycine [mitochondrion]
   Genes: SHM1 [GLYM_KLULA]

35. glycine-cleavage complex (lipoamide) (No1)
   H+ [mitochondrion] + L-glycine [mitochondrion] + lipoamide [mitochondrion] + 4.2801e-07 prot_Q6CR09 [cytoplasm] + 4.2801e-07 prot_Q6CR80 [cytoplasm] + 4.2801e-07 prot_Q6CW56 [cytoplasm] + 4.2801e-07 prot_Q6CY31 [cytoplasm] -> CO2 [mitochondrion] + S(8)-aminomethyldihydrolipoamide [mitochondrion]
   Genes: GCV3 [Q6CY31_KLULA] and GCV1 [Q6CW56_KLULA] and LPD1 [Q6CR80_KLULA] and GCV2 [Q6CR09_KLULA]

36. glycine-cleavage system (lipoamide) (No1)
   S(8)-aminomethyldihydrolipoamide [mitochondrion] + THF [mitochondrion] + 3.0899e-07 prot_Q6CR09 [cytoplasm] + 3.0899e-07 prot_Q6CR80 [cytoplasm] + 3.0899e-07 prot_Q6CW56 [cytoplasm] + 3.0899e-07 prot_Q6CY31 [cytoplasm] -> 5,10-methylenetetrahydrofolate [mitochondrion] + ammonium [mitochondrion] + dihydrolipoamide [mitochondrion]
   Genes: GCV3 [Q6CY31_KLULA] and GCV1 [Q6CW56_KLULA] and LPD1 [Q6CR80_KLULA] and GCV2 [Q6CR09_KLULA]

37. glycine-cleavage complex (lipoamide) (arm)
   dihydrolipoamide + NAD -> pmet_r_0505  (mitochondrion)
   Genes: (GCV3 [Q6CY31_KLULA] and GCV1 [Q6CW56_KLULA] and LPD1 [Q6CR80_KLULA] and GCV2 [Q6CR09_KLULA]) or (KGD2 [Q6CQK0_KLULA] and LPD1 [Q6CR80_KLULA] and KGD1 [Q6CLA7_KLULA])

38. glycine-cleavage complex (lipoamide) (No1)
   3.0899e-07 prot_Q6CR09 [cytoplasm] + 3.0899e-07 prot_Q6CR80 [cytoplasm] + 3.0899e-07 prot_Q6CW56 [cytoplasm] + 3.0899e-07 prot_Q6CY31 [cytoplasm] + pmet_r_0505 [mitochondrion] -> H+ [mitochondrion] + lipoamide [mitochondrion] + NADH [mitochondrion]
   Genes: GCV3 [Q6CY31_KLULA] and GCV1 [Q6CW56_KLULA] and LPD1 [Q6CR80_KLULA] and GCV2 [Q6CR09_KLULA]

39. oxoglutarate dehydrogenase (lipoamide) (No1)
   2-oxoglutarate [mitochondrion] + H+ [mitochondrion] + lipoamide [mitochondrion] + 4.2801e-07 prot_Q6CR80 [cytoplasm] + 4.2801e-07 prot_Q6CLA7 [cytoplasm] + 4.2801e-07 prot_Q6CQK0 [cytoplasm] -> CO2 [mitochondrion] + S(8)-succinyldihydrolipoamide [mitochondrion]
   Genes: KGD2 [Q6CQK0_KLULA] and LPD1 [Q6CR80_KLULA] and KGD1 [Q6CLA7_KLULA]

40. oxoglutarate dehydrogenase (dihydrolipoamide S-succinyltransferase) (No1)
   CoA [mitochondrion] + S(8)-succinyldihydrolipoamide [mitochondrion] + 3.0899e-07 prot_Q6CR80 [cytoplasm] + 3.0899e-07 prot_Q6CLA7 [cytoplasm] + 3.0899e-07 prot_Q6CQK0 [cytoplasm] -> dihydrolipoamide [mitochondrion] + succinyl-CoA [mitochondrion]
   Genes: KGD2 [Q6CQK0_KLULA] and LPD1 [Q6CR80_KLULA] and KGD1 [Q6CLA7_KLULA]

41. glycine-cleavage complex (lipoamide) (No2)
   3.0899e-07 prot_Q6CR80 [cytoplasm] + pmet_r_0505 [mitochondrion] + 3.0899e-07 prot_Q6CLA7 [cytoplasm] + 3.0899e-07 prot_Q6CQK0 [cytoplasm] -> H+ [mitochondrion] + lipoamide [mitochondrion] + NADH [mitochondrion]
   Genes: KGD2 [Q6CQK0_KLULA] and LPD1 [Q6CR80_KLULA] and KGD1 [Q6CLA7_KLULA]

42. glycine-cleavage complex (lipoylprotein) (No1)
   H+ [mitochondrion] + L-glycine [mitochondrion] + lipoylprotein [mitochondrion] + 3.0899e-07 prot_Q6CR09 [cytoplasm] + 3.0899e-07 prot_Q6CR80 [cytoplasm] + 3.0899e-07 prot_Q6CW56 [cytoplasm] + 3.0899e-07 prot_Q6CY31 [cytoplasm] -> CO2 [mitochondrion] + S(8)-aminomethyldihydrolipoylprotein [mitochondrion]
   Genes: GCV3 [Q6CY31_KLULA] and GCV1 [Q6CW56_KLULA] and LPD1 [Q6CR80_KLULA] and GCV2 [Q6CR09_KLULA]

43. glycine-cleavage complex (lipoylprotein) (No1)
   S(8)-aminomethyldihydrolipoylprotein [mitochondrion] + THF [mitochondrion] + 3.0899e-07 prot_Q6CR09 [cytoplasm] + 3.0899e-07 prot_Q6CR80 [cytoplasm] + 3.0899e-07 prot_Q6CW56 [cytoplasm] + 3.0899e-07 prot_Q6CY31 [cytoplasm] -> 5,10-methylenetetrahydrofolate [mitochondrion] + ammonium [mitochondrion] + dihydrolipoylprotein [mitochondrion]
   Genes: GCV3 [Q6CY31_KLULA] and GCV1 [Q6CW56_KLULA] and LPD1 [Q6CR80_KLULA] and GCV2 [Q6CR09_KLULA]

44. glycine-cleavage complex (lipoylprotein) (No1)
   dihydrolipoylprotein [mitochondrion] + NAD [mitochondrion] + 3.0899e-07 prot_Q6CR09 [cytoplasm] + 3.0899e-07 prot_Q6CR80 [cytoplasm] + 3.0899e-07 prot_Q6CW56 [cytoplasm] + 3.0899e-07 prot_Q6CY31 [cytoplasm] -> H+ [mitochondrion] + lipoylprotein [mitochondrion] + NADH [mitochondrion]
   Genes: GCV3 [Q6CY31_KLULA] and GCV1 [Q6CW56_KLULA] and LPD1 [Q6CR80_KLULA] and GCV2 [Q6CR09_KLULA]

45. malate dehydrogenase (No1)
   (S)-malate [mitochondrion] + NAD [mitochondrion] + 1.5432e-05 prot_Q6CIK3 [cytoplasm] -> H+ [mitochondrion] + NADH [mitochondrion] + oxaloacetate [mitochondrion]
   Genes: MDH1 [Q6CIK3_KLULA]

46. malate dehydrogenase (reversible) (No1)
   H+ [mitochondrion] + NADH [mitochondrion] + oxaloacetate [mitochondrion] + 3.2413e-08 prot_Q6CIK3 [cytoplasm] -> (S)-malate [mitochondrion] + NAD [mitochondrion]
   Genes: MDH1 [Q6CIK3_KLULA]

Genes: CIT3, ERG10, AGX1, ACO1, CIT1, CIT2, SHM2, MDH2, ICL2, CTT1, CTA1, GLN1, GCV3, GCV1, LPD1, GCV2, SHM1, KGD2, KGD1, ICL1, MDH1, MDH3, MLS1, PDB1, PDA1, PDX1, LAT1